Organism: Alicyclobacillus vulcanalis. Proteins placed by automatic annotation (unreviewed entries).

Sub-pathway: L-glutamate from L-proline
Step 1 of 2: proline dehydrogenase (EC 1.5.5.2). Genes: SAMN05421799_101133 (A0A1N7JQV4)
  L-proline + a quinone = (S)-1-pyrroline-5-carboxylate + a quinol + H(+) [RHEA:23784]

Pathway: L-proline degradation into L-glutamate (amino-acid degradation) in Alicyclobacillus vulcanalis.
